MapMan bin: RNA processing > pre-mRNA splicing > U2-type-intron-specific major spliceosome > U4/U6 U5 small nuclear ribonucleoprotein particle (snRNP) > protein factor (USP39)
Species: Lupinus albus
Database: MapMan bin assignment (PLAZA 5.0)
Identifier: 16.2.1.5.4
Parent bin: RNA processing > pre-mRNA splicing > U2-type-intron-specific major spliceosome > U4/U6 U5 small nuclear ribonucleoprotein particle (snRNP)

Genes assigned to this bin (1):
- Lalb_Chr03g0038011
